Organism: Azospirillum lipoferum. Proteins placed by automatic annotation (unreviewed entries).

Sub-pathway: D-alanine from L-alanine
Step 1 of 1: alanine racemase (EC 5.1.1.1). Genes: alr (FZ942_15475, A0A5A9GR59)
  L-alanine = D-alanine [RHEA:20249]

Pathway: D-alanine biosynthesis (amino-acid biosynthesis) in Azospirillum lipoferum.
